# Coenzyme metabolism > prenylquinone biosynthesis > ubiquinone biosynthesis > hexaprenyldihydroxybenzoate O-methyltransferase (COQ3)

Organism: Amborella trichopoda
Source: MapMan bin assignment (PLAZA 5.0)

Genes assigned to this bin (1):
- ATR0213G014

Identifier: 7.8.3.2
Parent bin: Coenzyme metabolism > prenylquinone biosynthesis > ubiquinone biosynthesis
